# RNA biosynthesis > transcriptional regulation > bZIP  transcription factor superfamily > transcription factor (DOG)

Organism: Ceratophyllum demersum
Source: MapMan bin assignment (PLAZA 5.0)

Genes assigned to this bin (7):
- CDE02G3399
- CDE03G0485
- CDE04G2092
- CDE06G0175
- CDE06G0249
- CDE10G0387
- CDE10G0835

Identifier: 15.5.4.2
Parent bin: RNA biosynthesis > transcriptional regulation > bZIP  transcription factor superfamily
